XMP biosynthesis via de novo pathway in Mucilaginibacter ginsenosidivorax

Class: Purine metabolism. Proteins placed by automatic annotation (unreviewed entries).

Sub-pathway: XMP from IMP
Step 1 of 1: IMP dehydrogenase (EC 1.1.1.205). Genes: guaB (FSB76_28100, A0A5B8W7P6)
  IMP + NAD(+) + H2O = XMP + NADH + H(+) [RHEA:11708]
